Thiamine diphosphate biosynthesis in Lacticaseibacillus brantae DSM 23927

Class: Cofactor biosynthesis. Proteins placed by automatic annotation (unreviewed entries).

Member: tRNA uracil 4-sulfurtransferase (EC 2.8.1.4). Genes: thiI (FC34_GL000614, A0A0R2B9Q7)
  [ThiI sulfur-carrier protein]-S-sulfanyl-L-cysteine + a uridine in tRNA + 2 reduced [2Fe-2S]-[ferredoxin] + ATP + H(+) = [ThiI sulfur-carrier protein]-L-cysteine + a 4-thiouridine in tRNA + 2 oxidized [2Fe-2S]-[ferredoxin] + AMP + diphosphate [RHEA:24176]
  [ThiS sulfur-carrier protein]-C-terminal Gly-Gly-AMP + S-sulfanyl-L-cysteinyl-[cysteine desulfurase] + AH2 = [ThiS sulfur-carrier protein]-C-terminal-Gly-aminoethanethioate + L-cysteinyl-[cysteine desulfurase] + A + AMP + 2 H(+) [RHEA:43340]
